Pathway: Aminobenzoate degradation - Pseudoalteromonas sp. MT33b
KEGG pathway psmb00627
Organism: Pseudoalteromonas sp. MT33b (Prokaryotes > Bacteria > other Gammaproteobacteria > Pseudoalteromonas)
The steps and any description are KEGG's general ones. This genome's genes are matched to them by orthology.
Class: Metabolism > Xenobiotics biodegradation and metabolism

## Reactions
Phenol => 4-Hydroxybenzoate. 4-Hydroxybenzoate <=> Phenol + CO2 (R01238, EC 4.1.1.61). Catalysed by flavin prenyltransferase: H3302_02935.
Benzamide => Benzoate. Benzamide + H2O <=> Benzoate + Ammonia (R05590, EC 3.5.1.4). Catalysed by amidase: H3302_19020.

## Compounds on the reference map, across all species
Catechol; Anthranilate; Phenol; 4-Hydroxybenzoate; Benzoate; 2,3-Dihydroxybenzoate; 3,4-Dihydroxybenzoate; Benzaldehyde; Aniline; Feruloyl-CoA; p-Benzoquinone; Benzoyl-CoA; Hydroquinone; 4-Aminobenzoate; 3-Hydroxyanthranilate; 4-Hydroxybenzaldehyde; 4-Hydroxy-3-methoxy-benzaldehyde; 4-Nitrophenol; Crotonoyl-CoA; 1,2,3-Trihydroxybenzene; (S)-3-Hydroxybutanoyl-CoA; Gallate; Ferulate; o-Methoxyphenol; (R)-Mandelate; (S)-Mandelate; 2-Aminophenol; alpha-Oxo-benzeneacetic acid; Phloroglucinol; 2-Maleylacetate; 4-Nitrocatechol; Anthraniloyl-CoA; 4-Hydroxyaniline; Hydroxylaminobenzene; Phenolic phosphate; Benzene-1,2,4-triol; 4-Hydroxybenzoyl-CoA; (S)-4-Hydroxymandelate; 4-Nitrophenyl phosphate; 4-Hydroxyphenylglyoxylate; 2-Pyrone-4,6-dicarboxylate; 2-Aminomuconate semialdehyde; (1E)-4-Oxobut-1-ene-1,2,4-tricarboxylate; 4-Carboxy-2-hydroxymuconate semialdehyde; 2-Amino-5-oxocyclohex-1-enecarbonyl-CoA; 3-O-Methylgallate; Benzoyl phosphate; Vanillyl alcohol; 4-Aminobenzenesulfonate; Terephthalate; Parathion; Aminoparathion; Paraoxon; Diethylthiophosphoric acid; Diethylphosphoric acid; Vanillate; 4-Carboxy-4'-sulfoazobenzene; 4-Sulfocatechol; 3-Sulfomuconate; 4-Sulfolactone; Dihydrophloroglucinol; Nitrobenzene; Nitrosobenzene; 2-Hydroxy-1,4-benzoquinone; (R)-Mandelamide; 4-Hydroxy-3-methoxyphenyl-beta-hydroxypropanoyl-CoA; 1,4-Cyclohexanedione; Benzonitrile; Benzamide; Syringic acid; 3-Nitrophenol; 3-Hydroxyaminophenol; Aminohydroquinone; Phenylboronic acid; o-Nitrobenzoate; o-Hydroxylaminobenzoate; Cyclopropanecarboxylate; Cyclopropanecarboxyl-CoA; 3-Hydroxy-5-oxohexanoate; 3-Hydroxy-5-oxohexanoyl-CoA; Thiobenzamide; Thiobenzamide S-oxide; Thiobenzamide S,S-dioxide; 5-Carboxyvanillic acid; 4-Carboxy-2-hydroxy-6-methoxy-6-oxohexa-2,4-dienoate; 5,5'-Dehydrodivanillate; 2,2',3-Trihydroxy-3'-methoxy-5,5'-dicarboxybiphenyl; 4-[2-(5-Carboxy-2-hydroxy-3-methoxyphenyl)-2-oxoethylidene]-2-hydroxy-2-pentenedioate; 4-Aminocatechol; 4-Nitrobenzoate; 4-Hydroxylaminobenzoate

## Related pathways
Benzoate degradation; Tryptophan metabolism
